A KEGG organism pathway
Organism: Selenomonas timonae (Prokaryotes > Bacteria > other Bacillota > Selenomonas)
Genes are placed on KEGG's reference pathway by orthology. The organism may not use every step.
Only part of this genome's gene assignments is listed here.

## Reactions
* Ascorbate => L-Ascorbate 6-phosphate. Protein N(pi)-phospho-L-histidine + Ascorbate <=> Protein histidine + L-Ascorbate 6-phosphate (R07671, EC 2.7.1.194). Catalysed by ascorbate PTS system EIIC component: H1B31_01535.

This pathway is Ascorbate and aldarate metabolism - Selenomonas timonae.
KEGG pathway stim00053
Class: Metabolism > Carbohydrate metabolism
